Nitrogen metabolism - Nocardioides rotundus
KEGG pathway nro00910
Organism: Nocardioides rotundus (Prokaryotes > Bacteria > Actinomycetota > Nocardioides)
Projected from a reference pathway through KEGG orthologs, so not all of it need apply to this organism.
Only part of this genome's gene assignments is listed here.
Class: Metabolism > Energy metabolism

[Dissimilatory nitrate reduction, nitrate => ammonia (module M00530, partly present)]
Step 1: Nitrate => Nitrite. Nitrite + Acceptor + H2O <=> Nitrate + Reduced acceptor (R00798, EC 1.7.99.-). Catalysed by nitrate reductase / nitrite oxidoreductase, alpha subunit: K8W59_19405; nitrate reductase / nitrite oxidoreductase, beta subunit: narH (K8W59_19400); nitrate reductase gamma subunit: narI (K8W59_19390). Alternatively: Nitrate + Hydroquinone <=> Nitrite + Quinone + H2O (R09497, EC 1.7.5.1). Catalysed by nitrate reductase / nitrite oxidoreductase, alpha subunit: K8W59_19405; nitrate reductase / nitrite oxidoreductase, beta subunit: narH; nitrate reductase gamma subunit: narI.
Step 2: Nitrite => Ammonia. Reaction R00787 or R05712.

[Further reactions]
- Carbamoyl phosphate => Carbamate. ATP + Carbamate <=> ADP + Carbamoyl phosphate (R01395, EC 2.7.2.2). Catalysed by carbamate kinase: K8W59_11190.
- Ammonia => L-Glutamine. ATP + L-Glutamate + Ammonia <=> ADP + Orthophosphate + L-Glutamine (R00253, EC 6.3.1.2). Catalysed by glutamine synthetase: glnA (K8W59_06460), glnA (K8W59_06865).
- L-Glutamate <=> Ammonia. L-Glutamate + NAD+ + H2O <=> 2-Oxoglutarate + Ammonia + NADH + H+ (R00243, EC 1.4.1.2). Catalysed by glutamate dehydrogenase: K8W59_04385.
- L-Glutamate <=> Ammonia. L-Glutamate + NADP+ + H2O <=> 2-Oxoglutarate + Ammonia + NADPH + H+ (R00248, EC 1.4.1.13). Catalysed by glutamate synthase (NADPH) large chain: gltB (K8W59_10590); glutamate synthase (NADPH) small chain: K8W59_10585.
- L-Glutamine => L-Glutamate. 2 L-Glutamate + NADP+ <=> L-Glutamine + 2-Oxoglutarate + NADPH + H+ (R00114, EC 1.4.1.13). Catalysed by glutamate synthase (NADPH) large chain: gltB; glutamate synthase (NADPH) small chain: K8W59_10585.
- CO2 => HCO3-. HCO3- + H+ <=> CO2 + H2O (R10092, EC 4.2.1.1). Catalysed by carbonic anhydrase: K8W59_10350.

[Other genes on the map]
- K8W59_19410: MFS transporter [K02575]
